Target: A6I1X6
Organism: Rattus norvegicus (translated from human by orthology)
Identifier: A6I1X6

Regulation collected from pathway and interaction resources:
A0A0G2JSI8 regulates transcription of A6I1X6 [HTRIdb; PMID 20610535]
B0BMU5 represses transcription of A6I1X6 [NTNU.Curated, SIGNOR, TRRUST, DoRothEA confidence D; PMID 17068183]